# DNA replication - Spiribacter salinus
KEGG pathway ssal03030
Organism: Spiribacter salinus (Prokaryotes > Bacteria > other Gammaproteobacteria > Spiribacter)
Projected from a reference pathway through KEGG orthologs, so not all of it need apply to this organism.
Class: Genetic Information Processing > Replication and repair

A complex network of interacting proteins and enzymes is required for DNA replication. Generally, DNA replication follows a multistep enzymatic pathway. At the DNA replication fork, a DNA helicase (DnaB or MCM complex) precedes the DNA synthetic machinery and unwinds the duplex parental DNA in cooperation with the SSB or RPA. On the leading strand, replication occurs continuously in a 5 to 3 direction, whereas on the lagging strand, DNA replication occurs discontinuously by synthesis and joining of short Okazaki fragments. In prokaryotes, the leading strand replication apparatus consists of a DNA polymerase (pol III core), a sliding clamp (beta), and a clamp loader (gamma delta complex). The DNA primase (DnaG) is needed to form RNA primers. Normally, during replication of the lagging-strand DNA template, an RNA primer is removed either by an RNase H or by the 5 to 3 exonuclease activity of DNA pol I, and the DNA ligase joins the Okazaki fragments. In eukaryotes, three DNA polymerases (alpha, delta, and epsilon) have been identified. DNA primase forms a permanent complex with DNA polymerase alpha. PCNA and RFC function as a clamp and a clamp loader. FEN 1 and RNase H1 remove the RNA from the Okazaki fragments and DNA ligase I joins the DNA.

## Genes
  SPISAL_03205: putative PAS/PAC sensor protein [K02342; EC 2.7.7.7]
  SPISAL_05625: DNA polymerase III subunit epsilon [K02342; EC 2.7.7.7]
  SPISAL_06285: DNA polymerase III subunit epsilon [K02342; EC 2.7.7.7]
  SPISAL_04425: DNA polymerase III subunit alpha [K02337; EC 2.7.7.7]
  SPISAL_05650: DNA polymerase III, subunits gamma and tau [K02343; EC 2.7.7.7]
  SPISAL_04035: DNA polymerase III subunit delta' [K02341; EC 2.7.7.7]
  SPISAL_07250: DNA polymerase III subunit delta [K02340; EC 2.7.7.7]
  SPISAL_02635: DNA polymerase III chi subunit HolC [K02339; EC 2.7.7.7]
  SPISAL_00010: DNA polymerase III subunit beta [K02338; EC 2.7.7.7]
  SPISAL_02805: replicative DNA helicase [K02314; EC 5.6.2.3]
  SPISAL_00535: DNA primase [K02316; EC 2.7.7.101]
  SPISAL_07320: single-strand binding protein [K03111]
  SPISAL_06290: ribonuclease H [K03469; EC 3.1.26.4]
  SPISAL_04430: ribonuclease HII [K03470; EC 3.1.26.4]
  SPISAL_08280: DNA polymerase I [K02335; EC 2.7.7.7]
  SPISAL_03265: DNA ligase, NAD-dependent [K01972; EC 6.5.1.2]
